A KEGG organism pathway
Organism: Mycobacterium pseudoshottsii (Prokaryotes > Bacteria > Actinomycetota > Mycobacterium)
Projected from a reference pathway through KEGG orthologs, so not all of it need apply to this organism.

## Reactions
- OPC8-CoA => trans-2-Enoyl-OPC8-CoA. OPC8-CoA + FAD <=> trans-2-Enoyl-OPC8-CoA + FADH2 (R07888, EC 1.3.3.6). Catalysed by acyl-CoA oxidase: MPSD_36950.
- 3-Oxo-OPC8-CoA => OPC6-CoA. OPC6-CoA + Acetyl-CoA <=> CoA + 3-Oxo-OPC8-CoA (R07891, EC 2.3.1.16). Catalysed by acetyl-CoA acyltransferase: MPSD_44550, MPSD_49070.
- OPC6-CoA => trans-2-Enoyl-OPC6-CoA. OPC6-CoA + FAD <=> trans-2-Enoyl-OPC6-CoA + FADH2 (R07892, EC 1.3.3.6). Catalysed by acyl-CoA oxidase: MPSD_36950.
- 3-Oxo-OPC6-CoA => OPC4-CoA. OPC4-CoA + Acetyl-CoA <=> CoA + 3-Oxo-OPC6-CoA (R07895, EC 2.3.1.16). Catalysed by acetyl-CoA acyltransferase: MPSD_44550, MPSD_49070.
- OPC4-CoA => trans-2-Enoyl-OPC4-CoA. OPC4-CoA + FAD <=> trans-2-Enoyl-OPC4-CoA + FADH2 (R07896, EC 1.3.3.6). Catalysed by acyl-CoA oxidase: MPSD_36950.
- 3-Oxo-OPC4-CoA => (+)-7-Isojasmonic acid CoA. (+)-7-Isojasmonic acid CoA + Acetyl-CoA <=> CoA + 3-Oxo-OPC4-CoA (R07899, EC 2.3.1.16). Catalysed by acetyl-CoA acyltransferase: MPSD_44550, MPSD_49070.

Name of this pathway: alpha-Linolenic acid metabolism - Mycobacterium pseudoshottsii
KEGG pathway mpse00592
Class: Metabolism > Lipid metabolism
